Organism: Paraburkholderia panacisoli. Proteins placed by automatic annotation (unreviewed entries).

Sub-pathway: isocitrate from oxaloacetate
Step 1 of 2: citrate synthase (unknown stereospecificity) (EC 2.3.3.16); citrate (Si)-synthase (EC 2.3.3.1). Genes: gltA (FVF58_14335, A0A5B0H989), gltA (FVF58_07380, A0A5B0HFB1)
  oxaloacetate + acetyl-CoA + H2O = citrate + CoA + H(+) [RHEA:16845]
Step 1 of 2: citrate synthase (unknown stereospecificity) (EC 2.3.3.16); citrate (Si)-synthase (EC 2.3.3.1); 2-methylcitrate synthase (EC 2.3.3.5). Genes: prpC (FVF58_25535, A0A5B0GVH7), prpC (FVF58_14380, A0A5B0H8Z3)
  oxaloacetate + acetyl-CoA + H2O = citrate + CoA + H(+) [RHEA:16845]
  propanoyl-CoA + oxaloacetate + H2O = (2S,3S)-2-methylcitrate + CoA + H(+) [RHEA:23780]
Step 2 of 2: aconitate hydratase (EC 4.2.1.3); 2-methylisocitrate dehydratase (EC 4.2.1.99). Genes: acnB (FVF58_44505, A0A5B0G5E1), acnA (FVF58_14395, A0A5B0H9G8)
  citrate = D-threo-isocitrate [RHEA:10336]
  (2S,3R)-3-hydroxybutane-1,2,3-tricarboxylate = 2-methyl-cis-aconitate + H2O [RHEA:17941]

Sub-pathway: succinate from succinyl-CoA (ligase route)
Step 1 of 1: succinate--CoA ligase (ADP-forming) (EC 6.2.1.5); succinate--CoA ligase (GDP-forming) (EC 6.2.1.4). Genes: sucD (FVF58_22020, A0A5B0H1K8), sucC (FVF58_22025, A0A5B0H1U1)
  succinate + ATP + CoA = succinyl-CoA + ADP + phosphate [RHEA:17661]
  GTP + succinate + CoA = succinyl-CoA + GDP + phosphate [RHEA:22120]

Sub-pathway: fumarate from succinate (eukaryal route)
Step 1 of 1: succinate dehydrogenase (EC 1.3.5.1). Genes: FVF58_14350 (A0A5B0H9N2)
  a quinone + succinate = fumarate + a quinol [RHEA:40523]

Sub-pathway: (S)-malate from fumarate
Step 1 of 1: fumarate hydratase (EC 4.2.1.2). Genes: fumC (FVF58_33925, A0A5B0GM65)
  (S)-malate = fumarate + H2O [RHEA:12460]

Not placed at a step:
Other members. Genes: FVF58_21480 (A0A5B0H1A4), sdhD (FVF58_14355, A0A5B0H9G9)

Pathway: tricarboxylic acid cycle (carbohydrate metabolism) in Paraburkholderia panacisoli.
